Organism: Selaginella moellendorffii
Source: MapMan bin assignment (PLAZA 5.0)

Genes assigned to this bin (1):
- SMO114G0088

MapMan bin: Amino acid metabolism > biosynthesis > aspartate family > aspartate-derived amino acids > threonine > threonine synthase
Identifier: 4.1.2.2.7.1
Parent bin: Amino acid metabolism > biosynthesis > aspartate family > aspartate-derived amino acids > threonine
